# Acarbose and validamycin biosynthesis - Desulfosarcina alkanivorans
KEGG pathway dalk00525
Organism: Desulfosarcina alkanivorans (Prokaryotes > Bacteria > Thermodesulfobacteriota > Desulfosarcina)
Genes are placed on KEGG's reference pathway by orthology. The organism may not use every step.
Only part of this genome's gene assignments is listed here.
Class: Metabolism > Biosynthesis of other secondary metabolites

## Reactions
- D-Glucose 1-phosphate => dTDP-glucose. dTTP + D-Glucose 1-phosphate <=> Diphosphate + dTDP-glucose (R02328, EC 2.7.7.24). Catalysed by glucose-1-phosphate thymidylyltransferase: DSCA_10030.
- dTDP-glucose => dTDP-4-oxo-6-deoxy-D-glucose. dTDP-glucose <=> dTDP-4-oxo-6-deoxy-D-glucose + H2O (R06513, EC 4.2.1.46). Catalysed by dTDP-glucose 4,6-dehydratase: rmlB (DSCA_10050).
